Organism: Sphingomonas kaistensis. Proteins placed by automatic annotation (unreviewed entries).

Sub-pathway: isopentenyl diphosphate from 1-deoxy-D-xylulose 5-phosphate
Step 1 of 6: 1-deoxy-D-xylulose-5-phosphate reductoisomerase (EC 1.1.1.267). Genes: dxr (GGQ97_002081, A0A7X5Y7N6)
  2-C-methyl-D-erythritol 4-phosphate + NADP(+) = 1-deoxy-D-xylulose 5-phosphate + NADPH + H(+) [RHEA:13717]
Step 3 of 6: 4-(cytidine 5'-diphospho)-2-C-methyl-D-erythritol kinase (EC 2.7.1.148). Genes: ispE (GGQ97_002139, A0A7X5Y7B4)
  4-CDP-2-C-methyl-D-erythritol + ATP = 4-CDP-2-C-methyl-D-erythritol 2-phosphate + ADP + H(+) [RHEA:18437]
Step 4 of 6: 2-C-methyl-D-erythritol 2,4-cyclodiphosphate synthase (EC 4.6.1.12); 2-C-methyl-D-erythritol 4-phosphate cytidylyltransferase (EC 2.7.7.60). Genes: ispDF (GGQ97_001992, A0A7X5Y6W3)
  4-CDP-2-C-methyl-D-erythritol 2-phosphate = 2-C-methyl-D-erythritol 2,4-cyclic diphosphate + CMP [RHEA:23864]
  2-C-methyl-D-erythritol 4-phosphate + CTP + H(+) = 4-CDP-2-C-methyl-D-erythritol + diphosphate [RHEA:13429]
Step 5 of 6: (E)-4-hydroxy-3-methylbut-2-enyl-diphosphate synthase (flavodoxin) (EC 1.17.7.3). Genes: ispG (GGQ97_000540, A0A7X6BG82)
  (2E)-4-hydroxy-3-methylbut-2-enyl diphosphate + oxidized [flavodoxin] + H2O + 2 H(+) = 2-C-methyl-D-erythritol 2,4-cyclic diphosphate + reduced [flavodoxin] [RHEA:43604]
Step 6 of 6: 4-hydroxy-3-methylbut-2-enyl diphosphate reductase (EC 1.17.7.4). Genes: ispH (GGQ97_001444, A0A7X5Y8W2)
  dimethylallyl diphosphate + 2 oxidized [2Fe-2S]-[ferredoxin] + H2O = (2E)-4-hydroxy-3-methylbut-2-enyl diphosphate + 2 reduced [2Fe-2S]-[ferredoxin] + 2 H(+) [RHEA:24825]
  isopentenyl diphosphate + 2 oxidized [2Fe-2S]-[ferredoxin] + H2O = (2E)-4-hydroxy-3-methylbut-2-enyl diphosphate + 2 reduced [2Fe-2S]-[ferredoxin] + 2 H(+) [RHEA:24488]

Pathway: isopentenyl diphosphate biosynthesis via DXP pathway (isoprenoid biosynthesis) in Sphingomonas kaistensis.
